2-deoxy-D-ribose 1-phosphate degradation in Aspergillus clavatus NRRL 1

Class: Carbohydrate degradation. Proteins placed by automatic annotation (unreviewed entries).

Sub-pathway: D-glyceraldehyde 3-phosphate and acetaldehyde from 2-deoxy-alpha-D-ribose 1-phosphate
Step 2 of 2: deoxyribose-phosphate aldolase (EC 4.1.2.4). Genes: ACLA_034540 (A1CJC7)
  2-deoxy-D-ribose 5-phosphate = D-glyceraldehyde 3-phosphate + acetaldehyde [RHEA:12821]
